Pathway: Carbon fixation in photosynthetic organisms - Rouxiella sp. WC2420
KEGG pathway rou00710
Organism: Rouxiella sp. WC2420 (Prokaryotes > Bacteria > Enterobacteria > Rouxiella)
Genes are placed on KEGG's reference pathway by orthology. The organism may not use every step.
Only part of this genome's gene assignments is listed here.
Class: Metabolism > Energy metabolism

CAM (Crassulacean acid metabolism), dark (module M00168, complete in this genome)
(1) Phosphoenolpyruvate + CO2 => Oxaloacetate. Orthophosphate + Oxaloacetate <=> H2O + Phosphoenolpyruvate + CO2 (R00345, EC 4.1.1.31). Catalysed by phosphoenolpyruvate carboxylase: ppc (AB3G37_23555).
(2) Oxaloacetate => (S)-Malate. (S)-Malate + NAD+ <=> Oxaloacetate + NADH + H+ (R00342, EC 1.1.1.37). Catalysed by malate dehydrogenase: mdh (AB3G37_02750).

Reductive pentose phosphate cycle (Calvin cycle) (module M00165, partly present)
(1) CO2 + D-Ribulose 1,5-bisphosphate => 3-Phospho-D-glycerate. Reaction R00024.
(2) 3-Phospho-D-glycerate => 3-Phospho-D-glyceroyl phosphate. ATP + 3-Phospho-D-glycerate <=> ADP + 3-Phospho-D-glyceroyl phosphate (R01512, EC 2.7.2.3). Catalysed by phosphoglycerate kinase: pgk (AB3G37_03755).
(3) 3-Phospho-D-glyceroyl phosphate => D-Glyceraldehyde 3-phosphate. D-Glyceraldehyde 3-phosphate + Orthophosphate + NAD+ <=> 3-Phospho-D-glyceroyl phosphate + NADH + H+ (R01061, EC 1.2.1.12). Catalysed by glyceraldehyde 3-phosphate dehydrogenase (phosphorylating): gapA (AB3G37_13035).
(4) D-Glyceraldehyde 3-phosphate => Glycerone phosphate. Reaction R01015.
(5) D-Glyceraldehyde 3-phosphate + Glycerone phosphate => D-Fructose 1,6-bisphosphate. D-Fructose 1,6-bisphosphate <=> Glycerone phosphate + D-Glyceraldehyde 3-phosphate (R01068, EC 4.1.2.13). Catalysed by fructose-bisphosphate aldolase, class II: fbaA (AB3G37_03760).
(6) D-Fructose 1,6-bisphosphate => D-Fructose 6-phosphate. D-Fructose 1,6-bisphosphate + H2O <=> D-Fructose 6-phosphate + Orthophosphate (R00762, EC 3.1.3.11). Catalysed by fructose-1,6-bisphosphatase II: glpX (AB3G37_23630); fructose-1,6-bisphosphatase I: fbp (AB3G37_02730).
(7) D-Fructose 6-phosphate + D-Glyceraldehyde 3-phosphate => D-Erythrose 4-phosphate + D-Xylulose 5-phosphate. Reaction R01067.
(8) D-Erythrose 4-phosphate + Glycerone phosphate => Sedoheptulose 1,7-bisphosphate. Sedoheptulose 1,7-bisphosphate <=> Glycerone phosphate + D-Erythrose 4-phosphate (R01829, EC 4.1.2.13). Catalysed by fructose-bisphosphate aldolase, class II: fbaA.
(9) From the product of step 7: D-Erythrose 4-phosphate + D-Fructose 6-phosphate => Sedoheptulose 7-phosphate + D-Glyceraldehyde 3-phosphate. Sedoheptulose 7-phosphate + D-Glyceraldehyde 3-phosphate <=> D-Erythrose 4-phosphate + D-Fructose 6-phosphate (R08575, EC 2.2.1.2). Catalysed by transaldolase: tal (AB3G37_06240), tal (AB3G37_21410).
(10) From the product of step 8: Sedoheptulose 1,7-bisphosphate => Sedoheptulose 7-phosphate. Reaction R01845.
(11) Sedoheptulose 7-phosphate + D-Glyceraldehyde 3-phosphate => D-Ribose 5-phosphate + D-Xylulose 5-phosphate. Reaction R01641.
(12) D-Ribose 5-phosphate <=> D-Ribulose 5-phosphate (R01056, EC 5.3.1.6). Catalysed by ribose 5-phosphate isomerase A: rpiA (AB3G37_03820); ribose 5-phosphate isomerase B: rpiB (AB3G37_06245).
(13) From the product of step 11: D-Xylulose 5-phosphate => D-Ribulose 5-phosphate. Reaction R01529.
(14) D-Ribulose 5-phosphate => D-Ribulose 1,5-bisphosphate. Reaction R01523.

Further reactions
* Oxaloacetate => Phosphoenolpyruvate. ATP + Oxaloacetate <=> ADP + Phosphoenolpyruvate + CO2 (R00341, EC 4.1.1.49). Catalysed by phosphoenolpyruvate carboxykinase (ATP): pckA (AB3G37_01440).

Modules complete in this genome
* CAM (Crassulacean acid metabolism), dark (M00168)
